Organism: Thermovibrio guaymasensis. Proteins placed by automatic annotation (unreviewed entries).

Sub-pathway: FAD from FMN
Step 1 of 1: FAD synthase (EC 2.7.7.2); riboflavin kinase (EC 2.7.1.26). Genes: C7457_1011 (A0A420W9X8)
  FMN + ATP + H(+) = FAD + diphosphate [RHEA:17237]
  riboflavin + ATP = FMN + ADP + H(+) [RHEA:14357]

Pathway: FAD biosynthesis (cofactor biosynthesis) in Thermovibrio guaymasensis.
